One subsystem of AGORA2 Lactobacillus florum 2F, a genome-scale metabolic model of Lactobacillus florum 2F, version 2.01: 4 reactions and 4 genes.
Reactions are grouped by the subsystem they have in other AGORA2 strains.

1. Adenine Phosphoribosyltransferase, EC 2.4.2.7, 2.4.2.8
   Adenine + 5-Phospho-alpha-D-ribose 1-diphosphate -> AMP + Diphosphate  (cytoplasm)
   Genes: B807_RS04555

2. Guanine Phosphoribosyltransferase, EC 2.4.2.22, 2.4.2.7, 2.4.2.8
   Guanine + 5-Phospho-alpha-D-ribose 1-diphosphate -> GMP + Diphosphate  (cytoplasm)
   Genes: B807_RS01215

3. Hypoxanthine Phosphoribosyltransferase (Hypoxanthine), EC 2.4.2.8
   Hypoxanthine + 5-Phospho-alpha-D-ribose 1-diphosphate -> IMP + Diphosphate  (cytoplasm)
   Genes: B807_RS01215

4. uracil phosphoribosyltransferase, EC 2.4.2.9
   5-Phospho-alpha-D-ribose 1-diphosphate + uracil -> Diphosphate + UMP  (cytoplasm)
   Genes: B807_RS01360 and (B807_RS01360 or B807_RS01425)

Genes: B807_RS04555, B807_RS01215, B807_RS01360, B807_RS01425

Subsystem: Nucleotide salvage pathway